Pathway: Chloroalkane and chloroalkene degradation - Halophilic archaeon
KEGG pathway hah00625
Organism: Halophilic archaeon (Prokaryotes > Archaea > Methanobacteriota > unclassified Halobacteriales)
Genes are placed on KEGG's reference pathway by orthology. The organism may not use every step.
Class: Metabolism > Xenobiotics biodegradation and metabolism

Reactions
* Chloroacetaldehyde => Chloroacetic acid. Chloroacetaldehyde + NAD+ + H2O <=> Chloroacetic acid + NADH + H+ (R05286, EC 1.2.1.3). Catalysed by aldehyde dehydrogenase (NAD+): Halar_1036, Halar_2158.
* Chloroacetic acid => Glycolate. Chloroacetic acid + H2O <=> Glycolate + Hydrochloric acid (R05287, EC 3.8.1.2). Catalysed by 2-haloacid dehalogenase: Halar_1703.
* trans-3-Chloro-2-propene-1-ol => trans-3-Chloroallyl aldehyde. trans-3-Chloro-2-propene-1-ol + NAD+ <=> trans-3-Chloroallyl aldehyde + NADH + H+ (R05233, EC 1.1.1.1). Catalysed by alcohol dehydrogenase: Halar_3114.
* trans-3-Chloroallyl aldehyde => trans-3-Chloroacrylic acid. trans-3-Chloroallyl aldehyde + H2O <=> trans-3-Chloroacrylic acid + 2 H+ (R05237, EC 1.2.1.3). Catalysed by aldehyde dehydrogenase (NAD+): Halar_1036, Halar_2158.
* cis-3-Chloro-2-propene-1-ol => cis-3-Chloroallyl aldehyde. cis-3-Chloro-2-propene-1-ol + NAD+ <=> cis-3-Chloroallyl aldehyde + NADH + H+ (R05234, EC 1.1.1.1). Catalysed by alcohol dehydrogenase: Halar_3114.
* cis-3-Chloroallyl aldehyde => cis-3-Chloroacrylic acid. cis-3-Chloroallyl aldehyde + H2O <=> cis-3-Chloroacrylic acid + 2 H+ (R05238, EC 1.2.1.3). Catalysed by aldehyde dehydrogenase (NAD+): Halar_1036, Halar_2158.
